Pathway: D-Amino acid metabolism - Bradyrhizobium arachidis
KEGG pathway barh00470
Organism: Bradyrhizobium arachidis (Prokaryotes > Bacteria > Alphaproteobacteria > Bradyrhizobium)
The steps and any description are KEGG's general ones. This genome's genes are matched to them by orthology.
Class: Metabolism > Metabolism of other amino acids

Reactions:
1-Pyrroline-4-hydroxy-2-carboxylate => 2,5-Dioxopentanoate. 1-Pyrroline-4-hydroxy-2-carboxylate + H2O <=> 2,5-Dioxopentanoate + Ammonia (R02280, EC 3.5.4.22). Catalysed by 1-pyrroline-4-hydroxy-2-carboxylate deaminase: WN72_24720.
D-Ornithine <=> 5-Amino-2-oxopentanoic acid. D-Ornithine + 2-Oxo acid <=> 5-Amino-2-oxopentanoic acid + D-Amino acid (R02459, EC 2.6.1.21). Catalysed by D-alanine transaminase: WN72_43160.
D-Arginine <=> 5-Guanidino-2-oxopentanoate. D-Arginine + 2-Oxo acid <=> 5-Guanidino-2-oxopentanoate + D-Amino acid (R02924, EC 2.6.1.21). Catalysed by D-alanine transaminase: WN72_43160.
L-Alanine <=> D-Alanine (R00401, EC 5.1.1.1). Catalysed by alanine racemase: alr (WN72_21985).
D-Alanine <=> Pyruvate. D-Alanine + 2-Oxoglutarate <=> Pyruvate + D-Glutamate (R01148, EC 2.6.1.21). Catalysed by D-alanine transaminase: WN72_43160.
D-Alanine => D-Alanyl-D-alanine. ATP + 2 D-Alanine <=> ADP + Orthophosphate + D-Alanyl-D-alanine (R01150, EC 6.3.2.4). Catalysed by D-alanine-D-alanine ligase: WN72_37770.
D-Alanine <=> Pyruvate. D-Amino acid + Pyruvate <=> 2-Oxo acid + D-Alanine (R01344, EC 2.6.1.21). Catalysed by D-alanine transaminase: WN72_43160.
L-Aspartate <=> D-Aspartate (R00491, EC 5.1.1.13). Catalysed by aspartate racemase: WN72_45635.
D-Glutamine => D-Glutamate. D-Glutamine + H2O <=> D-Glutamate + Ammonia (R01579, EC 3.5.1.2). Catalysed by glutaminase: glsA (WN72_21145); phosphoribosylformylglycinamidine synthase subunit PurQ / glutaminase: WN72_31955.
D-Glutamate => UDP-N-acetylmuramoyl-L-alanyl-D-glutamate. ATP + UDP-N-acetylmuramoyl-L-alanine + D-Glutamate <=> ADP + Orthophosphate + UDP-N-acetylmuramoyl-L-alanyl-D-glutamate (R02783, EC 6.3.2.9). Catalysed by UDP-N-acetylmuramoylalanine--D-glutamate ligase: WN72_37795.
N-Acetyl-D-glutamate <=> N-Acetyl-L-glutamate (R13097, EC 5.1.1.25). Catalysed by L-Ala-D/L-Glu epimerase / N-acetyl-D-glutamate racemase: WN72_32685.
L-Glutamate <=> D-Glutamate (R00260, EC 5.1.1.3). Catalysed by glutamate racemase: WN72_31810.
D-Serine <=> Pyruvate. D-Serine <=> Pyruvate + Ammonia (R00221, EC 4.3.1.18). Catalysed by D-serine dehydratase: WN72_21455.
D-Phenylalanine => Phenylpyruvate. D-Phenylalanine + H2O + Quinone <=> Phenylpyruvate + Ammonia + Hydroquinone (R01374, EC 1.4.5.1). Catalysed by D-amino-acid dehydrogenase: WN72_39085, WN72_41045.
D-Phenylalanine <=> Phenylpyruvate. D-Phenylalanine + 2-Oxoglutarate <=> Phenylpyruvate + D-Glutamate (R01582, EC 2.6.1.21). Catalysed by D-alanine transaminase: WN72_43160.
LL-2,6-Diaminoheptanedioate <=> meso-2,6-Diaminoheptanedioate (R02735, EC 5.1.1.7). Catalysed by diaminopimelate epimerase: WN72_01905.
meso-2,6-Diaminoheptanedioate => L-Lysine. meso-2,6-Diaminoheptanedioate <=> L-Lysine + CO2 (R00451, EC 4.1.1.20). Catalysed by diaminopimelate decarboxylase: lysA (WN72_44040).
D-Lysine => 6-Amino-2-oxohexanoate. D-Lysine + 2-Oxo acid <=> 6-Amino-2-oxohexanoate + D-Amino acid (R02851, EC 2.6.1.21). Catalysed by D-alanine transaminase: WN72_43160.
